A KEGG organism pathway
Organism: Sulfurimonas sediminis (Prokaryotes > Bacteria > Campylobacterota > Sulfurimonas)
Derived from the reference map by orthology, which does not show that the pathway is active here.

## Reactions
  D-Mannose 6-phosphate <=> D-Mannose 1-phosphate (R01818, EC 5.4.2.8). Catalysed by phosphomannomutase / phosphoglucomutase: FJR45_03600.
  D-Fructose 6-phosphate => D-Fructose 1,6-bisphosphate. ATP + D-Fructose 6-phosphate <=> ADP + D-Fructose 1,6-bisphosphate (R00756, EC 2.7.1.11). Catalysed by 6-phosphofructokinase 1: FJR45_09055.
  D-Fructose 1,6-bisphosphate => D-Fructose 6-phosphate. D-Fructose 1,6-bisphosphate + H2O <=> D-Fructose 6-phosphate + Orthophosphate (R00762, EC 3.1.3.11). Catalysed by fructose-1,6-bisphosphatase I: FJR45_06410.
  D-Fructose 1,6-bisphosphate <=> D-Glyceraldehyde 3-phosphate. D-Fructose 1,6-bisphosphate <=> Glycerone phosphate + D-Glyceraldehyde 3-phosphate (R01068, EC 4.1.2.13). Catalysed by fructose-bisphosphate aldolase, class II: fbaA (FJR45_09555); fructose-bisphosphate aldolase / 6-deoxy-5-ketofructose 1-phosphate synthase: FJR45_02715.
  D-Glyceraldehyde 3-phosphate <=> Glycerone phosphate (R01015, EC 5.3.1.1). Catalysed by triosephosphate isomerase (TIM): FJR45_02885.
  D-Fructose 1-phosphate <=> Glycerone phosphate + D-Glyceraldehyde (R02568, EC 4.1.2.13). Catalysed by fructose-bisphosphate aldolase, class II: fbaA; fructose-bisphosphate aldolase / 6-deoxy-5-ketofructose 1-phosphate synthase: FJR45_02715.
  L-Fuculose 1-phosphate => (S)-Lactaldehyde + Glycerone phosphate. L-Fuculose 1-phosphate <=> Glycerone phosphate + (S)-Lactaldehyde (R02262, EC 4.1.2.17). Catalysed by L-fuculose-phosphate aldolase: FJR45_07550.
  D-Allose 6-phosphate <=> D-Allulose 6-phosphate (R09030, EC 5.3.1.6). Catalysed by ribose 5-phosphate isomerase B: rpiB (FJR45_05930).

Name of this pathway: Fructose and mannose metabolism - Sulfurimonas sediminis
KEGG pathway ssei00051
Class: Metabolism > Carbohydrate metabolism
